Pyrimidine metabolism - Neorhizobium petrolearium
KEGG pathway npm00240
Organism: Neorhizobium petrolearium (Prokaryotes > Bacteria > Alphaproteobacteria > Neorhizobium)
Derived from the reference map by orthology, which does not show that the pathway is active here.
Class: Metabolism > Nucleotide metabolism

[Pyrimidine degradation, uracil => beta-alanine, thymine => 3-aminoisobutanoate (module M00046, complete in this genome)]
Step 1: Uracil <=> 5,6-Dihydrouracil. 5,6-Dihydrouracil + NAD+ <=> Uracil + NADH + H+ (R00977, EC 1.3.1.1). Catalysed by dihydropyrimidine dehydrogenase (NAD+) subunit PreT: QEO92_15445; dihydropyrimidine dehydrogenase (NAD+) subunit PreA: preA (QEO92_15450).
Step 2: 5,6-Dihydrouracil <=> 3-Ureidopropionate. 5,6-Dihydrouracil + H2O <=> 3-Ureidopropionate (R02269, EC 3.5.2.2). Catalysed by dihydropyrimidinase: hydA (QEO92_15620), hydA (QEO92_28100).
Step 3: 3-Ureidopropionate => beta-Alanine. 3-Ureidopropionate + H2O <=> beta-Alanine + CO2 + Ammonia (R00905, EC 3.5.1.6). Catalysed by beta-ureidopropionase / N-carbamoyl-L-amino-acid hydrolase: QEO92_12060, QEO92_15610.
Step 4: New starting compound: Thymine <=> (R)-5,6-Dihydrothymine. (R)-5,6-Dihydrothymine + NAD+ <=> Thymine + NADH + H+ (R11026, EC 1.3.1.1). Catalysed by dihydropyrimidine dehydrogenase (NAD+) subunit PreT: QEO92_15445; dihydropyrimidine dehydrogenase (NAD+) subunit PreA: preA.
Step 5: (R)-5,6-Dihydrothymine <=> (R)-3-Ureidoisobutyrate. (R)-5,6-Dihydrothymine + H2O <=> (R)-3-Ureidoisobutyrate (R03055, EC 3.5.2.2). Catalysed by dihydropyrimidinase: hydA.
Step 6: (R)-3-Ureidoisobutyrate => (R)-3-Amino-2-methylpropanoate. (R)-3-Ureidoisobutyrate + H2O <=> (R)-3-Amino-2-methylpropanoate + CO2 + Ammonia (R04666, EC 3.5.1.6). Catalysed by beta-ureidopropionase / N-carbamoyl-L-amino-acid hydrolase: QEO92_12060, QEO92_15610.

[Pyrimidine ribonucleotide biosynthesis, UMP => UDP/UTP,CDP/CTP (module M00052, complete in this genome)]
Step 1: UMP <=> UDP. ATP + UMP <=> ADP + UDP (R00158, EC 2.7.4.22). Catalysed by uridylate kinase: pyrH (QEO92_08665).
Step 2: UDP <=> UTP. ATP + UDP <=> ADP + UTP (R00156, EC 2.7.4.6). Catalysed by nucleoside-diphosphate kinase: ndk (QEO92_05065).
Step 3: UTP => CTP. ATP + UTP + Ammonia <=> ADP + Orthophosphate + CTP (R00571, EC 6.3.4.2). Catalysed by CTP synthase: QEO92_09985. Alternatively: ATP + UTP + L-Glutamine + H2O <=> ADP + Orthophosphate + CTP + L-Glutamate (R00573, EC 6.3.4.2). Catalysed by CTP synthase: QEO92_09985.
Step 4: CTP <=> CDP. ATP + CDP <=> ADP + CTP (R00570, EC 2.7.4.6). Catalysed by nucleoside-diphosphate kinase: ndk.

[De novo pyrimidine biosynthesis, glutamine (+ PRPP) => UMP (module M00051, partly present)]
Step 1: L-Glutamine => Carbamoyl phosphate. 2 ATP + L-Glutamine + HCO3- + H2O <=> 2 ADP + Orthophosphate + L-Glutamate + Carbamoyl phosphate (R00575, EC 6.3.5.5). Catalysed by carbamoyl-phosphate synthase large subunit: carB (QEO92_12285); carbamoyl-phosphate synthase small subunit: carA (QEO92_12230).
Step 2: Carbamoyl phosphate => N-Carbamoyl-L-aspartate. Carbamoyl phosphate + L-Aspartate <=> Orthophosphate + N-Carbamoyl-L-aspartate (R01397, EC 2.1.3.2). Catalysed by aspartate carbamoyltransferase catalytic subunit: QEO92_06745.
Step 3: N-Carbamoyl-L-aspartate <=> (S)-Dihydroorotate. (S)-Dihydroorotate + H2O <=> N-Carbamoyl-L-aspartate (R01993, EC 3.5.2.3). Catalysed by dihydroorotase: pyrC (QEO92_00430), QEO92_06740, QEO92_18780, QEO92_28125.
Step 4: (S)-Dihydroorotate <=> Orotate. (S)-Dihydroorotate + Quinone <=> Orotate + Hydroquinone (R01868, EC 1.3.5.2). Catalysed by dihydroorotate dehydrogenase: QEO92_00950.
Step 5: Orotate + 5-Phospho-alpha-D-ribose 1-diphosphate <=> Orotidine 5'-phosphate. Orotidine 5'-phosphate + Diphosphate <=> Orotate + 5-Phospho-alpha-D-ribose 1-diphosphate (R01870, EC 2.4.2.10). Catalysed by orotate phosphoribosyltransferase: QEO92_00440.
Step 6: Orotidine 5'-phosphate => UMP. Orotidine 5'-phosphate <=> UMP + CO2 (R00965, EC 4.1.1.23). Catalysed by orotidine-5'-phosphate decarboxylase: pyrF (QEO92_26660).

[Pyrimidine deoxyribonucleotide biosynthesis, UDP => dTTP (module M00938, partly present)]
Step 1: UDP => dUDP. dUDP + Thioredoxin disulfide + H2O <=> Thioredoxin + UDP (R02018, EC 1.17.4.1). Catalysed by ribonucleoside-diphosphate reductase alpha chain: QEO92_07520.
Step 2: dUDP <=> dUTP. ATP + dUDP <=> ADP + dUTP (R02331, EC 2.7.4.6). Catalysed by nucleoside-diphosphate kinase: ndk.
Step 3: dUTP => dUMP. dUTP + H2O <=> dUMP + Diphosphate (R02100, EC 3.6.1.23). Catalysed by dUTP diphosphatase: dut (QEO92_26735).
Step 4: dUMP => dTMP. dUMP + 5,10-Methylenetetrahydrofolate <=> Dihydrofolate + dTMP (R02101, EC 2.1.1.45). Catalysed by thymidylate synthase: thyA (QEO92_10975).
Step 5: dTMP => dTDP. ATP + dTMP <=> ADP + dTDP (R02094, EC 2.7.4.9). Catalysed by dTMP kinase: tmk (QEO92_09900).
Step 6: dTDP <=> dTTP. ATP + dTDP <=> ADP + dTTP (R02093, EC 2.7.4.6). Catalysed by nucleoside-diphosphate kinase: ndk.

[Deoxyribonucleotide biosynthesis, ADP/GDP/CDP/UDP => dATP/dGTP/dCTP/dUTP (module M00053, partly present)]
Step 1: ADP => dADP. dADP + Thioredoxin disulfide + H2O <=> Thioredoxin + ADP (R02017, EC 1.17.4.1). Catalysed by ribonucleoside-diphosphate reductase alpha chain: QEO92_07520.
Step 2: dADP => dATP. ATP + dADP <=> ADP + dATP (R01137, EC 2.7.4.6). Catalysed by nucleoside-diphosphate kinase: ndk.
Step 3: New starting compound: GDP => dGDP. dGDP + Thioredoxin disulfide + H2O <=> GDP + Thioredoxin (R02019, EC 1.17.4.1). Catalysed by ribonucleoside-diphosphate reductase alpha chain: QEO92_07520.
Step 4: dGDP => dGTP. ATP + dGDP <=> ADP + dGTP (R01857, EC 2.7.4.6). Catalysed by nucleoside-diphosphate kinase: ndk.
Step 5: New starting compound: CDP => dCDP. dCDP + Thioredoxin disulfide + H2O <=> Thioredoxin + CDP (R02024, EC 1.17.4.1). Catalysed by ribonucleoside-diphosphate reductase alpha chain: QEO92_07520.
Step 6: dCDP <=> dCTP. ATP + dCDP <=> ADP + dCTP (R02326, EC 2.7.4.6). Catalysed by nucleoside-diphosphate kinase: ndk.
Step 7: New starting compound: UDP => dUDP. Reaction R02018 (QEO92_07520), as in step 1 of module M00938.
Step 8: dUDP <=> dUTP. Reaction R02331 (ndk), as in step 2 of module M00938.

[Further reactions]
- Uracil => (Z)-3-Ureidoacrylate peracid. Uracil + Reduced FMN + Oxygen <=> (Z)-3-Ureidoacrylate peracid + FMN (R09936, EC 1.14.99.46). Catalysed by flavin reductase: QEO92_22275.
- Uracil => UMP. UMP + Diphosphate <=> Uracil + 5-Phospho-alpha-D-ribose 1-diphosphate (R00966, EC 2.4.2.9). Catalysed by uracil phosphoribosyltransferase: upp (QEO92_26000).
- UMP => Uridine. UMP + H2O <=> Uridine + Orthophosphate (R00963, EC 3.1.3.5). Catalysed by 5'/3'-nucleotidase: surE (QEO92_08175); 5'-nucleotidase / UDP-sugar diphosphatase: QEO92_16725.
- Uracil <=> Pseudouridine 5'-phosphate. Uracil + D-Ribose 5-phosphate <=> Pseudouridine 5'-phosphate + H2O (R01055, EC 4.2.1.70). Catalysed by pseudouridylate synthase: QEO92_30320.
- Uridine <=> Uracil. Uridine + Orthophosphate <=> Uracil + alpha-D-Ribose 1-phosphate (R01876, EC 2.4.2.3). Catalysed by uridine phosphorylase: QEO92_19640.
- dUMP => dUDP. ATP + dUMP <=> ADP + dUDP (R02098, EC 2.7.4.9). Catalysed by dTMP kinase: tmk.
- dUMP => Deoxyuridine. dUMP + H2O <=> Deoxyuridine + Orthophosphate (R02102, EC 3.1.3.5, 3.1.3.89). Catalysed by 5'/3'-nucleotidase: surE; 5'-nucleotidase: QEO92_04690; 5'-nucleotidase / UDP-sugar diphosphatase: QEO92_16725.
- Deoxyuridine => dUMP. ATP + Deoxyuridine <=> ADP + dUMP (R02099, EC 2.7.1.21). Catalysed by thymidine kinase: QEO92_12855.
- Deoxyuridine <=> Uracil. Deoxyuridine + Orthophosphate <=> Uracil + 2-Deoxy-D-ribose 1-phosphate (R02484, EC 2.4.2.3, 2.4.2.4). Catalysed by uridine phosphorylase: QEO92_19640; thymidine phosphorylase: deoA (QEO92_25990).
- dTMP => Thymidine. dTMP + H2O <=> Thymidine + Orthophosphate (R01569, EC 3.1.3.5, 3.1.3.89). Catalysed by 5'/3'-nucleotidase: surE; 5'-nucleotidase: QEO92_04690; 5'-nucleotidase / UDP-sugar diphosphatase: QEO92_16725.
- Thymidine => dTMP. ATP + Thymidine <=> ADP + dTMP (R01567, EC 2.7.1.21). Catalysed by thymidine kinase: QEO92_12855.
- Thymidine <=> Thymine + 2-Deoxy-D-ribose 1-phosphate. Thymidine + Orthophosphate <=> Thymine + 2-Deoxy-D-ribose 1-phosphate (R01570, EC 2.4.2.4). Catalysed by thymidine phosphorylase: deoA.
- dTTP => dTMP. dTTP + H2O <=> dTMP + Diphosphate (R11323, EC 3.6.1.9, 3.6.1.-). Catalysed by nucleoside triphosphate diphosphatase: mazG (QEO92_08870); nucleoside triphosphate pyrophosphatase: QEO92_01260, QEO92_23595.
- UTP => UMP. UTP + H2O <=> UMP + Diphosphate (R00662, EC 3.6.1.9, 3.6.1.-). Catalysed by nucleoside triphosphate diphosphatase: mazG; nucleoside triphosphate pyrophosphatase: QEO92_01260, QEO92_23595.
- CTP => CMP. CTP + H2O <=> CMP + Diphosphate (R00515, EC 3.6.1.9, 3.6.1.-). Catalysed by nucleoside triphosphate diphosphatase: mazG; nucleoside triphosphate pyrophosphatase: QEO92_01260, QEO92_23595.
- Cytosine => Uracil. Cytosine + H2O <=> Uracil + Ammonia (R00974, EC 3.5.4.1). Catalysed by cytosine/creatinine deaminase: QEO92_16045, QEO92_24080.
- CMP => Cytidine. CMP + H2O <=> Cytidine + Orthophosphate (R00511, EC 3.1.3.5). Catalysed by 5'/3'-nucleotidase: surE; 5'-nucleotidase / UDP-sugar diphosphatase: QEO92_16725.
- CMP <=> CDP. ATP + CMP <=> ADP + CDP (R00512, EC 2.7.4.25). Catalysed by CMP/dCMP kinase: cmk (QEO92_25470).
- dCMP => Deoxycytidine. dCMP + H2O <=> Deoxycytidine + Orthophosphate (R01664, EC 3.1.3.5, 3.1.3.89). Catalysed by 5'/3'-nucleotidase: surE; 5'-nucleotidase: QEO92_04690; 5'-nucleotidase / UDP-sugar diphosphatase: QEO92_16725.
- dCMP <=> dCDP. ATP + dCMP <=> ADP + dCDP (R01665, EC 2.7.4.25). Catalysed by CMP/dCMP kinase: cmk.
- 2'-Deoxy-5-hydroxymethylcytidine-5'-diphosphate => 2'-Deoxy-5-hydroxymethylcytidine-5'-triphosphate. 2'-Deoxy-5-hydroxymethylcytidine-5'-diphosphate + ATP <=> 2'-Deoxy-5-hydroxymethylcytidine-5'-triphosphate + ADP (R00139, EC 2.7.4.6). Catalysed by nucleoside-diphosphate kinase: ndk.
- Deoxycytidine => Deoxyuridine. Deoxycytidine + H2O <=> Deoxyuridine + Ammonia (R02485, EC 3.5.4.5). Catalysed by cytidine deaminase: QEO92_25975.
- dCTP => dUTP. dCTP + H2O <=> dUTP + Ammonia (R02325, EC 3.5.4.13). Catalysed by dCTP deaminase: QEO92_00590.
- Cytidine => Uridine. Cytidine + H2O <=> Uridine + Ammonia (R01878, EC 3.5.4.5). Catalysed by cytidine deaminase: QEO92_25975.
- 5-Methylcytosine => Thymine. 5-Methylcytosine + H2O <=> Thymine + Ammonia (R01411, EC 3.5.4.1). Catalysed by cytosine/creatinine deaminase: QEO92_16045, QEO92_24080.
- 2',3'-Cyclic UMP => 3'-UMP. 2',3'-Cyclic UMP + H2O <=> 3'-UMP (R03538, EC 3.1.4.16). Catalysed by 2',3'-cyclic-nucleotide 2'-phosphodiesterase / 3'-nucleotidase: QEO92_07765; 2',3'-cyclic-nucleotide 2'-phosphodiesterase: QEO92_16445.
- 3'-UMP => Uridine. 3'-UMP + H2O <=> Uridine + Orthophosphate (R01877, EC 3.1.3.6). Catalysed by 2',3'-cyclic-nucleotide 2'-phosphodiesterase / 3'-nucleotidase: QEO92_07765; 5'/3'-nucleotidase: surE.
- 2',3'-Cyclic CMP => 3'-CMP. 2',3'-Cyclic CMP + H2O <=> 3'-CMP (R03929, EC 3.1.4.16). Catalysed by 2',3'-cyclic-nucleotide 2'-phosphodiesterase / 3'-nucleotidase: QEO92_07765; 2',3'-cyclic-nucleotide 2'-phosphodiesterase: QEO92_16445.
- 3'-CMP => Cytidine. 3'-CMP + H2O <=> Cytidine + Orthophosphate (R02370, EC 3.1.3.6). Catalysed by 2',3'-cyclic-nucleotide 2'-phosphodiesterase / 3'-nucleotidase: QEO92_07765; 5'/3'-nucleotidase: surE.

[Compounds on the reference map, across all species]
UDP; DNA; RNA; CMP; CTP; L-Glutamine; UTP; Urea; beta-Alanine; UMP; Uracil; CDP; 5-Phospho-alpha-D-ribose 1-diphosphate; Carbamoyl phosphate; Thymine; Thymidine; 3-Oxopropanoate; dCMP; Orotate; Uridine; (S)-Dihydroorotate; dTDP; dTMP; dUMP; Cytosine; Malonate; 5,6-Dihydrouracil; N-Carbamoyl-L-aspartate; dCTP; dTTP; dUTP; Cytidine; Deoxyuridine; 2-Deoxy-D-ribose 1-phosphate; dCDP; Barbiturate; Deoxycytidine; 3',5'-Cyclic CMP; 3-Hydroxypropanoate; Orotidine 5'-phosphate; Pseudouridine 5'-phosphate; (R)-3-Amino-2-methylpropanoate; dUDP; 3'-UMP; Carbamate; Pseudouridine; Methylmalonate; 2',3'-Cyclic CMP; 2',3'-Cyclic UMP; 5-Methylcytosine; 3-Ureidopropionate; 5-Hydroxymethyldeoxycytidylate; 5-Methylbarbiturate; 3'-CMP; P1,P4-Bis(5'-uridyl) tetraphosphate; 2'-Deoxy-5-hydroxymethylcytidine-5'-diphosphate; 2'-Deoxy-5-hydroxymethylcytidine-5'-triphosphate; 3-Oxo-3-ureidopropanoate; (Z)-3-Ureidoacrylate peracid; (Z)-3-Peroxyaminoacrylate; Aminoacrylate; Ureidoacrylate; 3-Oxo-3-ureidoisobutyrate; (R)-5,6-Dihydrothymine; (R)-3-Ureidoisobutyrate; 3',5'-Cyclic UMP

[Modules complete in this genome]
- Pyrimidine degradation, uracil => beta-alanine, thymine => 3-aminoisobutanoate (M00046)
- Pyrimidine ribonucleotide biosynthesis, UMP => UDP/UTP,CDP/CTP (M00052)

[Related pathways]
- Pentose phosphate pathway; Arginine biosynthesis; Alanine, aspartate and glutamate metabolism; Valine, leucine and isoleucine degradation; beta-Alanine metabolism
